Thiamine diphosphate biosynthesis in Propionibacterium australiense

Class: Cofactor biosynthesis. Proteins placed by automatic annotation (unreviewed entries).

Sub-pathway: 4-amino-2-methyl-5-diphosphomethylpyrimidine from 5-amino-1-(5-phospho-D-ribosyl)imidazole
Step 2 of 3: hydroxymethylpyrimidine kinase (EC 2.7.1.49); phosphooxymethylpyrimidine kinase (EC 2.7.4.7). Genes: PROPAUS_1329 (A0A383S5Z9)
  4-amino-5-hydroxymethyl-2-methylpyrimidine + ATP = 4-amino-2-methyl-5-(phosphooxymethyl)pyrimidine + ADP + H(+) [RHEA:23096]
  4-amino-2-methyl-5-(phosphooxymethyl)pyrimidine + ATP = 4-amino-2-methyl-5-(diphosphooxymethyl)pyrimidine + ADP [RHEA:19893]

Sub-pathway: 4-methyl-5-(2-phosphoethyl)-thiazole from 5-(2-hydroxyethyl)-4-methylthiazole
Step 1 of 1: hydroxyethylthiazole kinase (EC 2.7.1.50). Genes: thiM (PROPAUS_1327, A0A383S5Z6)
  5-(2-hydroxyethyl)-4-methylthiazole + ATP = 4-methyl-5-(2-phosphooxyethyl)-thiazole + ADP + H(+) [RHEA:24212]

Sub-pathway: thiamine phosphate from 4-amino-2-methyl-5-diphosphomethylpyrimidine and 4-methyl-5-(2-phosphoethyl)-thiazole
Step 1 of 1: thiamine phosphate synthase (EC 2.5.1.3). Genes: thiE (PROPAUS_1328, A0A383S7Q3)
  4-methyl-5-(2-phosphooxyethyl)-thiazole + 4-amino-2-methyl-5-(diphosphooxymethyl)pyrimidine + H(+) = thiamine phosphate + diphosphate [RHEA:22328]
  2-[(2R,5Z)-2-carboxy-4-methylthiazol-5(2H)-ylidene]ethyl phosphate + 4-amino-2-methyl-5-(diphosphooxymethyl)pyrimidine + 2 H(+) = thiamine phosphate + CO2 + diphosphate [RHEA:47844]
  2-(2-carboxy-4-methylthiazol-5-yl)ethyl phosphate + 4-amino-2-methyl-5-(diphosphooxymethyl)pyrimidine + 2 H(+) = thiamine phosphate + CO2 + diphosphate [RHEA:47848]

Sub-pathway: thiamine diphosphate from thiamine phosphate
Step 1 of 1: thiamine-phosphate kinase (EC 2.7.4.16). Genes: thiL (PROPAUS_0736, A0A383S497)
  thiamine phosphate + ATP = thiamine diphosphate + ADP [RHEA:15913]
